Pathway: Benzoate degradation - Trinickia caryophylli
KEGG pathway tcar00362
Organism: Trinickia caryophylli (Prokaryotes > Bacteria > Betaproteobacteria > Trinickia)
The steps and any description are KEGG's general ones. This genome's genes are matched to them by orthology.
Class: Metabolism > Xenobiotics biodegradation and metabolism

Catechol ortho-cleavage, catechol => 3-oxoadipate (module M00568, complete in this genome)
1) Catechol => cis,cis-Muconate. Catechol + Oxygen <=> cis,cis-Muconate (R00817, EC 1.13.11.1). Catalysed by catechol 1,2-dioxygenase: catA (U0034_22875).
2) cis,cis-Muconate <=> (S)-5-Oxo-2,5-dihydrofuran-2-acetate (R06989, EC 5.5.1.1). Catalysed by muconate cycloisomerase: U0034_22885.
3) (S)-5-Oxo-2,5-dihydrofuran-2-acetate <=> 2-Oxo-2,3-dihydrofuran-5-acetate (R06990, EC 5.3.3.4). Catalysed by muconolactone D-isomerase: catC (U0034_22890).
4) 2-Oxo-2,3-dihydrofuran-5-acetate => 3-Oxoadipate. 2-Oxo-2,3-dihydrofuran-5-acetate + H2O <=> 3-Oxoadipate (R02991, EC 3.1.1.24). Catalysed by 3-oxoadipate enol-lactonase: pcaD (U0034_26250), U0034_17845, pcaD (U0034_22765).

Further reactions
Cyclohexane-1-carboxylate => trans-4-Hydroxycyclohexanecarboxylate. Cyclohexane-1-carboxylate + 2 Reduced ferredoxin + Oxygen + 2 H+ <=> trans-4-Hydroxycyclohexanecarboxylate + 2 Oxidized ferredoxin + H2O (R13327, EC 1.14.15.40). Catalysed by 3-phenylpropionate/trans-cinnamate dioxygenase ferredoxin reductase component: U0034_20990; ferredoxin, 2Fe-2S: U0034_27405, U0034_27505, fdx (U0034_02780).
Catechol => 2-Hydroxymuconate semialdehyde. Catechol + Oxygen <=> 2-Hydroxymuconate semialdehyde (R00816, EC 1.13.11.2). Catalysed by catechol 2,3-dioxygenase: U0034_28640.
3-Oxoadipate => 3-Oxoadipyl-CoA. Succinyl-CoA + 3-Oxoadipate <=> Succinate + 3-Oxoadipyl-CoA (R02990, EC 2.8.3.6). Catalysed by 3-oxoadipate CoA-transferase, alpha subunit: U0034_22750; 3-oxoadipate CoA-transferase, beta subunit: U0034_22755.
3-Oxoadipyl-CoA => Succinyl-CoA + Acetyl-CoA. Succinyl-CoA + Acetyl-CoA <=> CoA + 3-Oxoadipyl-CoA (R00829, EC 2.3.1.16, 2.3.1.174). Catalysed by acetyl-CoA acyltransferase: U0034_12580; 3-oxoadipyl-CoA thiolase: pcaF (U0034_07050), pcaF (U0034_22760).
3,4-Dihydroxybenzoate => 3-Carboxy-cis,cis-muconate. 3,4-Dihydroxybenzoate + Oxygen <=> 3-Carboxy-cis,cis-muconate (R01631, EC 1.13.11.3). Catalysed by protocatechuate 3,4-dioxygenase, alpha subunit: pcaG (U0034_04225); protocatechuate 3,4-dioxygenase, beta subunit: pcaH (U0034_04230).
3-Carboxy-cis,cis-muconate => 2-Carboxy-2,5-dihydro-5-oxofuran-2-acetate. 2-Carboxy-2,5-dihydro-5-oxofuran-2-acetate <=> 3-Carboxy-cis,cis-muconate (R03307, EC 5.5.1.2). Catalysed by 3-carboxy-cis,cis-muconate cycloisomerase: U0034_04240.
2-Carboxy-2,5-dihydro-5-oxofuran-2-acetate <=> 2-Oxo-2,3-dihydrofuran-5-acetate. 2-Carboxy-2,5-dihydro-5-oxofuran-2-acetate <=> 2-Oxo-2,3-dihydrofuran-5-acetate + CO2 (R03470, EC 4.1.1.44). Catalysed by 4-carboxymuconolactone decarboxylase: U0034_26435, pcaC (U0034_04245), U0034_19240.
Parapyruvate => Pyruvate. Parapyruvate <=> 2 Pyruvate (R00008, EC 4.1.3.17). Catalysed by 4-hydroxy-4-methyl-2-oxoglutarate aldolase: U0034_11235.
4-Hydroxybenzoate <=> 3,4-Dihydroxybenzoate. 4-Hydroxybenzoate + Oxygen + NADPH + H+ <=> 3,4-Dihydroxybenzoate + NADP+ + H2O (R01298, EC 1.14.13.2). Catalysed by p-hydroxybenzoate 3-monooxygenase: pobA (U0034_04215).
3-Hydroxypimeloyl-CoA => 3-Oxopimeloyl-CoA. 3-Hydroxypimeloyl-CoA + NAD+ <=> 3-Oxopimeloyl-CoA + NADH + H+ (R05305, EC 1.1.1.35). Catalysed by 3-hydroxyacyl-CoA dehydrogenase: U0034_00620, U0034_12575, U0034_16300.
3-Oxopimeloyl-CoA => Glutaryl-CoA. 3-Oxopimeloyl-CoA + CoA <=> Glutaryl-CoA + Acetyl-CoA (R05586, EC 2.3.1.16). Catalysed by acetyl-CoA acyltransferase: U0034_12580.
Glutaryl-CoA => Crotonoyl-CoA. Glutaryl-CoA + Electron-transferring flavoprotein <=> Crotonoyl-CoA + Reduced electron-transferring flavoprotein + CO2 (R02488, EC 1.3.8.6). Catalysed by glutaryl-CoA dehydrogenase: U0034_05485.
Crotonoyl-CoA => (S)-3-Hydroxybutanoyl-CoA. (S)-3-Hydroxybutanoyl-CoA <=> Crotonoyl-CoA + H2O (R03026, EC 4.2.1.17). Catalysed by enoyl-CoA hydratase: U0034_07040.
Acetoacetyl-CoA => Acetyl-CoA. 2 Acetyl-CoA <=> CoA + Acetoacetyl-CoA (R00238, EC 2.3.1.16, 2.3.1.9). Catalysed by acetyl-CoA C-acetyltransferase: U0034_00135, bktB (U0034_00160), U0034_11545, U0034_19050, U0034_20015; acetyl-CoA acyltransferase: U0034_12580.
2-Pyrone-4,6-dicarboxylate => (1E)-4-Oxobut-1-ene-1,2,4-tricarboxylate. 2-Pyrone-4,6-dicarboxylate + H2O <=> (1E)-4-Oxobut-1-ene-1,2,4-tricarboxylate (R04277, EC 3.1.1.57). Catalysed by 2-pyrone-4,6-dicarboxylate lactonase: U0034_19920.
(1E)-4-Oxobut-1-ene-1,2,4-tricarboxylate => 4-Carboxy-4-hydroxy-2-oxoadipate. 4-Carboxy-4-hydroxy-2-oxoadipate <=> (1E)-4-Oxobut-1-ene-1,2,4-tricarboxylate + H2O (R04478, EC 4.2.1.83). Catalysed by 4-oxalmesaconate hydratase: U0034_28500; 4-oxalomesaconate hydratase: U0034_11240.
4-Carboxy-4-hydroxy-2-oxoadipate <=> Oxaloacetate + Pyruvate (R00350, EC 4.1.3.17). Catalysed by 4-hydroxy-4-methyl-2-oxoglutarate aldolase: U0034_11235.
(1E)-4-Oxobut-1-ene-1,2,4-tricarboxylate <=> (1E,3E)-4-Hydroxybuta-1,3-diene-1,2,4-tricarboxylate (R07839, EC 5.3.2.8). Catalysed by 4-oxalomesaconate tautomerase: U0034_11230.
3-Sulfocatechol => 2-Hydroxymuconate. 3-Sulfocatechol + Oxygen + H2O <=> 2-Hydroxymuconate + Sulfite (R07795, EC 1.13.11.2). Catalysed by catechol 2,3-dioxygenase: U0034_28640.
Benzoate => (1R,6S)-1,6-Dihydroxycyclohexa-2,4-diene-1-carboxylate. Benzoate + NADH + H+ + Oxygen <=> (1R,6S)-1,6-Dihydroxycyclohexa-2,4-diene-1-carboxylate + NAD+ (R05621, EC 1.14.12.10). Catalysed by benzoate/toluate 1,2-dioxygenase subunit alpha: benA (U0034_22870); benzoate/toluate 1,2-dioxygenase subunit beta: benB (U0034_22865); benzoate/toluate 1,2-dioxygenase reductase component: benC (U0034_22860).
(1R,6S)-1,6-Dihydroxycyclohexa-2,4-diene-1-carboxylate => Catechol. (1R,6S)-1,6-Dihydroxycyclohexa-2,4-diene-1-carboxylate + NAD+ <=> Catechol + NADH + CO2 + H+ (R00813, EC 1.3.1.25). Catalysed by dihydroxycyclohexadiene carboxylate dehydrogenase: U0034_22855.
Benzoate => (1R,6S)-1,6-Dihydroxycyclohexa-2,4-diene-1-carboxylate. Benzoate + NADPH + H+ + Oxygen <=> (1R,6S)-1,6-Dihydroxycyclohexa-2,4-diene-1-carboxylate + NADP+ (R05622, EC 1.14.12.10). Catalysed by benzoate/toluate 1,2-dioxygenase subunit alpha: benA; benzoate/toluate 1,2-dioxygenase subunit beta: benB; benzoate/toluate 1,2-dioxygenase reductase component: benC.

Modules complete in this genome
Benzoate degradation, benzoate => catechol / methylbenzoate => methylcatechol (M00551)
Catechol ortho-cleavage, catechol => 3-oxoadipate (M00568)
